# Glyoxylate and dicarboxylate metabolism - Microbacterium maritypicum
KEGG pathway mliq00630
Organism: Microbacterium maritypicum (Prokaryotes > Bacteria > Actinomycetota > Microbacterium)
Derived from the reference map by orthology, which does not show that the pathway is active here.
Class: Metabolism > Carbohydrate metabolism

## Glyoxylate cycle (module M00012, complete in this genome)
1) Acetyl-CoA + Oxaloacetate <=> Citrate. Citrate + CoA <=> Acetyl-CoA + H2O + Oxaloacetate (R00351, EC 2.3.3.1, 2.3.3.5). Catalysed by citrate synthase: NMQ05_11780; 2-methylcitrate synthase: NMQ05_15980.
2) Citrate <=> cis-Aconitate. Citrate <=> cis-Aconitate + H2O (R01325, EC 4.2.1.3). Catalysed by aconitate hydratase A / 2-methylisocitrate dehydratase: NMQ05_08455.
3) cis-Aconitate <=> Isocitrate. Isocitrate <=> cis-Aconitate + H2O (R01900, EC 4.2.1.3). Catalysed by aconitate hydratase A / 2-methylisocitrate dehydratase: NMQ05_08455.
4) Isocitrate => Glyoxylate. Isocitrate <=> Succinate + Glyoxylate (R00479, EC 4.1.3.1). Catalysed by isocitrate/methylisocitrate lyase: aceA (NMQ05_14370).
5) Acetyl-CoA + Glyoxylate <=> (S)-Malate. (S)-Malate + CoA <=> Acetyl-CoA + H2O + Glyoxylate (R00472, EC 2.3.3.9). Catalysed by malate synthase: aceB (NMQ05_14375).
6) (S)-Malate <=> Oxaloacetate. (S)-Malate + NAD+ <=> Oxaloacetate + NADH + H+ (R00342, EC 1.1.1.37). Catalysed by malate dehydrogenase: NMQ05_02640.

## Further reactions
- Acetyl-CoA => Acetoacetyl-CoA. 2 Acetyl-CoA <=> CoA + Acetoacetyl-CoA (R00238, EC 2.3.1.9). Catalysed by acetyl-CoA C-acetyltransferase: NMQ05_10155.
- Propanoyl-CoA => (S)-Methylmalonyl-CoA. ATP + Propanoyl-CoA + HCO3- <=> ADP + Orthophosphate + (S)-Methylmalonyl-CoA (R01859, EC 6.4.1.3). Catalysed by acetyl-CoA/propionyl-CoA/long-chain acyl-CoA carboxylase, biotin carboxylase, biotin carboxyl carrier protein: NMQ05_01935, NMQ05_06350; propionyl-CoA/long-chain acyl-CoA carboxylase carboxyl transferase subunit: NMQ05_06390.
- 2-Phosphoglycolate => Glycolate. 2-Phosphoglycolate + H2O <=> Glycolate + Orthophosphate (R01334, EC 3.1.3.18). Catalysed by phosphoglycolate phosphatase: NMQ05_00260.
- Glycolate + Oxygen <=> Glyoxylate + Hydrogen peroxide (R00475, EC 1.1.3.15). Catalysed by glycolate dehydrogenase FAD-linked subunit: NMQ05_05600.
- Hydrogen peroxide => Oxygen. 2 Hydrogen peroxide <=> Oxygen + 2 H2O (R00009, EC 1.11.1.6). Catalysed by catalase: NMQ05_17620.
- Glycine => L-Serine. 5,10-Methylenetetrahydrofolate + Glycine + H2O <=> Tetrahydrofolate + L-Serine (R00945, EC 2.1.2.1). Catalysed by glycine hydroxymethyltransferase: NMQ05_05625.
- Glycine => Ammonia. Glycine + Tetrahydrofolate + NAD+ <=> 5,10-Methylenetetrahydrofolate + Ammonia + CO2 + NADH + H+ (R01221, EC 1.4.1.27). Catalysed by glycine cleavage system P protein (glycine dehydrogenase): gcvP (NMQ05_11865); glycine cleavage system P protein (glycine dehydrogenase) subunit 1: gcvPA (NMQ05_01400); glycine cleavage system P protein (glycine dehydrogenase) subunit 2: gcvPB (NMQ05_01405); dihydrolipoyl dehydrogenase: lpdA (NMQ05_07050), lpdA (NMQ05_08365); glycine cleavage system T protein (aminomethyltransferase): NMQ05_11875; glycine cleavage system H protein: gcvH (NMQ05_11870).
- 2-Oxoglutarate + Glyoxylate => 2-Hydroxy-3-oxoadipate. 2-Hydroxy-3-oxoadipate + CO2 <=> 2-Oxoglutarate + Glyoxylate (R00474, EC 2.2.1.5). Catalysed by multifunctional 2-oxoglutarate metabolism enzyme: NMQ05_11185.
- Glycolate => Glyoxylate. Glycolate + Acceptor <=> Glyoxylate + Reduced acceptor (R00476, EC 1.1.99.14). Catalysed by glycolate dehydrogenase FAD-linked subunit: NMQ05_05600.
- L-Glutamate => L-Glutamine. ATP + L-Glutamate + Ammonia <=> ADP + Orthophosphate + L-Glutamine (R00253, EC 6.3.1.2). Catalysed by glutamine synthetase: glnA (NMQ05_08310), glnA (NMQ05_08330), NMQ05_13330, NMQ05_14990.
- Hydroxypyruvate <=> 2-Hydroxy-3-oxopropanoate (R01394, EC 5.3.1.22). Catalysed by hydroxypyruvate isomerase: NMQ05_02145.
- D-Glycerate <=> 2-Hydroxy-3-oxopropanoate. D-Glycerate + NAD+ <=> 2-Hydroxy-3-oxopropanoate + NADH + H+ (R01745, EC 1.1.1.60). Catalysed by 2-hydroxy-3-oxopropionate reductase: NMQ05_06100.
- D-Glycerate <=> 2-Hydroxy-3-oxopropanoate. D-Glycerate + NADP+ <=> 2-Hydroxy-3-oxopropanoate + NADPH + H+ (R01747, EC 1.1.1.60). Catalysed by 2-hydroxy-3-oxopropionate reductase: NMQ05_06100.
- D-Glycerate => 2-Phospho-D-glycerate. D-Glycerate + ATP <=> 2-Phospho-D-glycerate + ADP (R08572, EC 2.7.1.165). Catalysed by glycerate 2-kinase: NMQ05_15755.
- Acetate => Acetyl-CoA. ATP + Acetate + CoA <=> AMP + Diphosphate + Acetyl-CoA (R00235, EC 6.2.1.1). Catalysed by acetyl-CoA synthetase: acs (NMQ05_07380), acs (NMQ05_13895), NMQ05_17555.
- 4-Hydroxy-2-oxoglutarate <=> Pyruvate + Glyoxylate (R00470, EC 4.1.3.42). Catalysed by 2-dehydro-3-deoxyphosphogluconate aldolase / (4S)-4-hydroxy-2-oxoglutarate aldolase: NMQ05_06080, NMQ05_16195.
- N-Formylderivatives => Formate. Formamide + H2O <=> Formate + Ammonia (R00524, EC 3.5.1.49). Catalysed by formamidase: NMQ05_06215.
- N-Formylderivatives => Formate. 10-Formyltetrahydrofolate + H2O <=> Formate + Tetrahydrofolate (R00944, EC 3.5.1.10). Catalysed by formyltetrahydrofolate deformylase: purU (NMQ05_15085).

## Compounds on the reference map, across all species
Oxygen; CO2; Ammonia; Pyruvate; Acetyl-CoA; L-Glutamate; 2-Oxoglutarate; Hydrogen peroxide; Acetate; Oxaloacetate; Glycine; Succinate; Glyoxylate; Formate; L-Glutamine; L-Serine; Succinyl-CoA; Propanoyl-CoA; Glycerone phosphate; Butanoyl-CoA; (S)-Malate; Citrate; Glycolate; Hydroxypyruvate; 3-Phospho-D-glycerate; Oxalate; D-Glycerate; Glycolaldehyde; Isocitrate; Oxalyl-CoA; Acetoacetyl-CoA; cis-Aconitate; meso-Tartaric acid; 2-Phospho-D-glycerate; (S)-Methylmalonyl-CoA; Formyl-CoA; Crotonoyl-CoA; Pentanoyl-CoA; (R,R)-Tartaric acid; Dihydroxyfumarate; 2-Phosphoglycolate; 4-Hydroxy-2-oxoglutarate; 2-Hydroxy-3-oxopropanoate; D-Ribulose 1,5-bisphosphate; (R)-Methylmalonyl-CoA; Ethylene glycol; Mesaconate; 3-Ethylmalate; 3-Oxalomalate; 3-Propylmalate; Formyl phosphate; 2-Hydroxy-3-oxoadipate; 2-Hydroxy-3-oxosuccinate; trans-2,3-Epoxysuccinate; (R)-3-Hydroxybutanoyl-CoA; L-threo-3-Methylaspartate; L-Malyl-CoA; L-erythro-3-Methylmalyl-CoA; 2-Methylfumaryl-CoA; N-Formylderivatives; (2S)-Ethylmalonyl-CoA; (2S)-Methylsuccinyl-CoA; (2R)-Ethylmalonyl-CoA; D-Ribulose 1-phosphate

## Modules complete in this genome
- Glyoxylate cycle (M00012)
- Glycine cleavage system (M00621)

## Related pathways
- Glycolysis / Gluconeogenesis; Citrate cycle (TCA cycle); Pentose phosphate pathway; Ascorbate and aldarate metabolism; Fatty acid degradation; Purine metabolism; Alanine, aspartate and glutamate metabolism; Glycine, serine and threonine metabolism; Pyruvate metabolism; Carbon fixation by Calvin cycle; Vitamin B6 metabolism; Nitrogen metabolism
